Hypericibacter-adhaerens (paromita98/RECONSTRUCTION-OF-GENOME-SCALE-METABOLIC-MODEL): urea cycle
Organism: Hypericibacter adhaerens
5 reactions and 4 genes.

- H2O + CO2 + NH3 + 2 ATP => Phosphate + 3 H+ + 2 ADP + Carbamoylphosphate in the cytosol. Carbon-dioxide:ammonia ligase (ADP-forming,carbamate-phosphorylating) (EC 6.3.4.16, 2.7.2.5), encoded by NZ_CP042582_1_1129894_1126742. KEGG R00149; MetaNetX MNXR96884.
- Carbamoylphosphate + Ornithine => Phosphate + H+ + Citrulline in the cytosol. Carbamoyl-phosphate:L-ornithine carbamoyltransferase (EC 2.1.3.3), encoded by NZ_CP042582_1_3218804_3217806. KEGG R01398; MetaNetX MNXR102137.
- ATP + Citrulline + L-Aspartate => PPi + 2 H+ + AMP + L-Argininosuccinate in the cytosol. L-Citrulline:L-aspartate ligase (AMP-forming) (EC 6.3.4.5), encoded by NZ_CP042582_1_5455555_5454386. MetaNetX MNXR95949.
- L-Argininosuccinate <=> Fumarate + L-Arginine in the cytosol. 2-(Nomega-L-arginino)succinate arginine-lyase (fumarate-forming) (EC 4.3.2.1), encoded by NZ_CP042582_1_4932541_4933878. MetaNetX MNXR95948.
- H2O + L-Arginine => Urea + Ornithine in the cytosol. L-Arginine amidinohydrolase (EC 3.5.3.1), no gene assigned. KEGG R00551; MetaNetX MNXR95945.